Pathway: DNA replication - Metapseudomonas otitidis
KEGG pathway poj03030
Organism: Metapseudomonas otitidis (Prokaryotes > Bacteria > other Gammaproteobacteria > Metapseudomonas)
The steps and any description are KEGG's general ones. This genome's genes are matched to them by orthology.
Class: Genetic Information Processing > Replication and repair

A complex network of interacting proteins and enzymes is required for DNA replication. Generally, DNA replication follows a multistep enzymatic pathway. At the DNA replication fork, a DNA helicase (DnaB or MCM complex) precedes the DNA synthetic machinery and unwinds the duplex parental DNA in cooperation with the SSB or RPA. On the leading strand, replication occurs continuously in a 5 to 3 direction, whereas on the lagging strand, DNA replication occurs discontinuously by synthesis and joining of short Okazaki fragments. In prokaryotes, the leading strand replication apparatus consists of a DNA polymerase (pol III core), a sliding clamp (beta), and a clamp loader (gamma delta complex). The DNA primase (DnaG) is needed to form RNA primers. Normally, during replication of the lagging-strand DNA template, an RNA primer is removed either by an RNase H or by the 5 to 3 exonuclease activity of DNA pol I, and the DNA ligase joins the Okazaki fragments. In eukaryotes, three DNA polymerases (alpha, delta, and epsilon) have been identified. DNA primase forms a permanent complex with DNA polymerase alpha. PCNA and RFC function as a clamp and a clamp loader. FEN 1 and RNase H1 remove the RNA from the Okazaki fragments and DNA ligase I joins the DNA.

## Genes
  ligB (PtoMrB4_04140): DNA ligase B [K01972; EC 6.5.1.2]
  ligA (PtoMrB4_19990): DNA ligase [K01972; EC 6.5.1.2]
  dnaB (PtoMrB4_50520): replicative DNA helicase [K02314; EC 5.6.2.3]
  dnaG (PtoMrB4_05890): DNA primase [K02316; EC 2.7.7.101]
  polA (PtoMrB4_00980): DNA polymerase I [K02335; EC 2.7.7.7]
  dnaE (PtoMrB4_43470): DNA polymerase III subunit alpha [K02337; EC 2.7.7.7]
  dnaN (PtoMrB4_00020): DNA polymerase III subunit beta [K02338; EC 2.7.7.7]
  holC (PtoMrB4_45710): DNA polymerase III subunit chi [K02339; EC 2.7.7.7]
  holA (PtoMrB4_09410): DNA polymerase III subunit delta [K02340; EC 2.7.7.7]
  holB (PtoMrB4_40410): DNA polymerase III subunit delta' [K02341; EC 2.7.7.7]
  PtoMrB4_05070: DNA polymerase III subunit epsilon [K02342; EC 2.7.7.7]
  dnaQ (PtoMrB4_36840): DNA polymerase III subunit epsilon [K02342; EC 2.7.7.7]
  PtoMrB4_20020: hypothetical protein [K02343; EC 2.7.7.7]
  ssb (PtoMrB4_06910): single-strand DNA-binding protein [K03111]
  rnhA (PtoMrB4_36850): ribonuclease HI [K03469; EC 3.1.26.4]
  rnhB (PtoMrB4_43490): ribonuclease HII [K03470; EC 3.1.26.4]
